One subsystem of Path2Models BMID000000140759, a genome-scale metabolic model of Drosophila virilis: 13 reactions and 36 genes.
The model assigns no subsystems; reactions are grouped by the KEGG pathway of their KEGG reaction, so a group may be only a fragment of its pathway. Arrows are two-way because the pipeline did not curate directions.

1. D-Ribulose-5-phosphate 3-epimerase, EC 5.1.3.1
   D-xylulose 5-phosphate(2-) <-> D-ribulose 5-phosphate(2-)  (intracellular)
   Genes: Rpe [Dvir_GJ20270]
   KEGG R01529

2. beta-D-glucuronoside glucuronosohydrolase, EC 3.2.1.31
   acceptor beta-D-glucuronoside + H2O <-> D-glucopyranuronate + a primary alcohol  (intracellular)
   Genes: LOC6635365 [Dvir_GJ19669] or LOC6635364 [Dvir_GJ19670]
   KEGG R01478

3. UDPglucuronate beta-D-glucuronosyltransferase (acceptor-unspecific), EC 2.4.1.17
   acceptor beta-D-glucuronoside + UDP <-> a primary alcohol + UDP-alpha-D-glucuronate(3-)  (intracellular)
   Genes: LOC6628688 [Dvir_GJ12718] or Ugt316A1 [Dvir_GJ13515] or Ugt49B2 [Dvir_GJ14419] or LOC6628689 [Dvir_GJ15376] or Ugt307A1 [Dvir_GJ16260] or Ugt37C2 [Dvir_GJ17307] or Ugt37E1 [Dvir_GJ17308] or LOC6627933 [Dvir_GJ17311] or Ugt301D1 [Dvir_GJ17764] or Dvir_GJ19920 or Dvir_GJ19931 or Ugt49C1 [Dvir_GJ20282] or LOC6625638 [Dvir_GJ20283] or Ugt317A1 [Dvir_GJ21253] or LOC6630266 [Dvir_GJ23344] or LOC6630265 [Dvir_GJ23345] or Ugt304A1 [Dvir_GJ23872] or Ugt35A1 [Dvir_GJ23873] or Dvir_GJ23874 or Ugt35C1 [Dvir_GJ23875]
   KEGG R01383

4. UDP-glucose:NAD+ 6-oxidoreductase, EC 1.1.1.22
   H2O + UDP-D-glucose(2-) + 2 NAD(+) <-> 3 H(+) + 2 NADH(2-) + UDP-alpha-D-glucuronate(3-)  (intracellular)
   Genes: sgl [Dvir_GJ12259]
   KEGG R00286

5. L-Arabitol:NAD+ 1-oxidoreductase, EC 1.1.1.21
   H(+) + NADH(2-) + L-arabinopyranose <-> NAD(+) + L-arabinitol  (intracellular)
   Genes: LOC6623736 [Dvir_GJ11266] or Akr1B [Dvir_GJ11267] or LOC6636923 [Dvir_GJ16106] or LOC6624903 [Dvir_GJ20182]
   KEGG R01758

6. L-Arabitol:NADP+ 1-oxidoreductase, EC 1.1.1.21
   H(+) + L-arabinopyranose + NADPH <-> NADP(+) + L-arabinitol  (intracellular)
   Genes: LOC6623736 [Dvir_GJ11266] or Akr1B [Dvir_GJ11267] or LOC6636923 [Dvir_GJ16106] or LOC6624903 [Dvir_GJ20182]
   KEGG R01759

7. Xylitol:NADP+ 4-oxidoreductase (L-xylulose-forming), EC 1.1.1.10
   H(+) + NADPH + L-Xylulose <-> NADP(+) + xylitol  (intracellular)
   Genes: LOC6631879 [Dvir_GJ19048]
   KEGG R01904

8. xylitol:NADP+ oxidoreductase, EC 1.1.1.21, 1.1.1.307
   H(+) + D-xylose + NADPH <-> NADP(+) + xylitol  (intracellular)
   Genes: LOC6623736 [Dvir_GJ11266] or Akr1B [Dvir_GJ11267] or LOC6636923 [Dvir_GJ16106] or LOC6624903 [Dvir_GJ20182]
   KEGG R01431

9. D-xylose:NADP+ 1-oxidoreductase, EC 1.1.1.179, 1.1.1.47, 1.3.1.20
   H(+) + D-xylono-1,5-lactone + NADPH <-> D-xylose + NADP(+)  (intracellular)
   Genes: LOC6628922 [Dvir_GJ22204]
   KEGG R01430

10. 2,5-dioxopentanoate:NADP+ 5-oxidoreductase, EC 1.2.1.-, 1.2.1.26, 1.2.1.3
   H2O + NADP(+) + 2,5-dioxopentanoate <-> 2 H(+) + 2-oxoglutarate + NADPH  (intracellular)
   Genes: Aldh [Dvir_GJ17859] or LOC6630574 [Dvir_GJ24150]
   KEGG R00264

11. L-Gulonate:NAD+ 3-oxidoreductase, EC 1.1.1.45
   L-gulonate + NAD(+) <-> H(+) + NADH(2-) + 3-dehydro-L-gulonate  (intracellular)
   Genes: Had1 [Dvir_GJ18534] or Had2 [Dvir_GJ21492]
   KEGG R02640

12. ATP:D-xylulose 5-phosphotransferase, EC 2.7.1.17
   H(+) + D-xylulose 5-phosphate(2-) + ADP <-> ATP + D-Xylulose  (intracellular)
   Genes: LOC6632487 [Dvir_GJ10562]
   KEGG R01639

13. UTP:alpha-D-glucose-1-phosphate uridylyltransferase, EC 2.7.7.9
   H(+) + diphosphate(3-) + UDP-D-glucose(2-) <-> H(+) + UTP (3-) + alpha-D-glucose 1-phosphate(2-)  (intracellular)
   Genes: UGP [Dvir_GJ11980]
   KEGG R00289

Subsystem: Pentose and glucuronate interconversions